Energy Metabolism in Pontibaca methylaminivorans DSM 21219
Subsystem of EMBL GEMs Pontibaca methylaminivorans DSM 21219, a genome-scale metabolic model of Pontibaca methylaminivorans DSM 21219. It holds 6 reactions and 5 genes.
The model file names no subsystems; reactions are grouped by the subsystem or pathway that their identifiers have in BiGG, VMH, KEGG or MetaCyc, so a group may be only a fragment of its pathway.

reaction | equation | compartment | EC | gene rule | PMID
NAD:FAD oxidoreductase | FADH2 + 2 NAD+ + Ferredoxin (reduced form 4:2) <=> FAD + 2 NADH + Ferredoxin (oxidized form 4:2) | cytosol | - | WP_076650445.1 and WP_076650446.1 | -
NADH dehydrogenase | 3 H+ [cytosol] + NADH [cytosol] + Ubiquinone [cytosol] => NAD+ [cytosol] + 2 H+ [extracellular space] + Ubiquinol [cytosol] | several | - | WP_076647647.1 | -
Cytochrome-c oxidase (2 protons translocated) periplasm | 4 H+ [cytosol] + 0.5 O2 [cytosol] + 2 Ferrocytochrome C [cytosol] => H2O [cytosol] + 2 H+ [periplasm] + 2 Ferricytochrome c [cytosol] | several | 1.9.3.1 | - | -
Cytochrome b Cytochrome c electron transfer | Ferrocytochrome c C42H53FeN8O6S2 + Ferricytochrome c <=> Ferricytochrome b + Ferrocytochrome C | cytosol | - | WP_076647097.1 | -
Cytochrome b Menaquinone oxidoreductase | Menaquinol 8 [cytosol] + 2 Ferricytochrome b [cytosol] => Menaquinone 8 [cytosol] + 2 H+ [periplasm] + 2 Ferrocytochrome c C42H53FeN8O6S2 [cytosol] | several | - | - | -
Menaquinone:FAD oxidoreductase | FADH2 + Menaquinone 8 => FAD + Menaquinol 8 | cytosol | - | WP_076650443.1 and WP_076650445.1 and WP_076650446.1 | -